A KEGG organism pathway
Organism: Neomoorella thermoacetica DSM 2955 (Prokaryotes > Bacteria > Clostridia > Neomoorella)
Projected from a reference pathway through KEGG orthologs, so not all of it need apply to this organism.

Reactions
Ubiquinone + NADH + H+ => Ubiquinol + NAD+. Ubiquinone + NADH + H+ + 4 H+ <=> Ubiquinol + NAD+ + 4 H+ (R11945, EC 7.1.1.2). Catalysed by NADH-quinone oxidoreductase subunit B: nqo6 (MOTHA_c10240); NADH-quinone oxidoreductase subunit C: nqo5 (MOTHA_c10250); NADH-quinone oxidoreductase subunit D: nqo4 (MOTHA_c10260); NADH-quinone oxidoreductase subunit E: hndA2 (MOTHA_c20000); NADH-quinone oxidoreductase subunit G: sfrA2 (MOTHA_c24600); NADH-quinone oxidoreductase subunit H: nuoH (MOTHA_c10270); NADH-quinone oxidoreductase subunit I: ndhI2 (MOTHA_c02460), nqo9 (MOTHA_c10280); NADH-quinone oxidoreductase subunit K: nuoK (MOTHA_c10300); NADH-quinone oxidoreductase subunit L: MOTHA_c10310; NADH-quinone oxidoreductase subunit M: ndhD1 (MOTHA_c10320); NADH-quinone oxidoreductase subunit N: nuoN (MOTHA_c10330); NAD(P)H-quinone oxidoreductase subunit 3: ndhC (MOTHA_c10230).

Other genes on the map
ppaX (MOTHA_c21280): pyrophosphatase PpaX [K06019; EC 3.6.1.1]
cydA (MOTHA_c22230): cytochrome bd ubiquinol oxidase subunit 1 [K00425; EC 7.1.1.7]
cydB (MOTHA_c22240): cytochrome bd-I ubiquinol oxidase subunit 2 [K00426; EC 7.1.1.7]
atpC (MOTHA_c25280): ATP synthase epsilon chain [K02114]
atpD (MOTHA_c25290): ATP synthase subunit beta [K02112; EC 7.1.2.2, 7.2.2.1]
atpG (MOTHA_c25300): ATP synthase gamma chain [K02115]
atpA (MOTHA_c25310): ATP synthase subunit alpha [K02111; EC 7.1.2.2, 7.2.2.1]
atpH (MOTHA_c25320): ATP synthase subunit delta [K02113]
atpF (MOTHA_c25330): ATP synthase subunit b [K02109]
atpE (MOTHA_c25340): ATP synthase subunit c [K02110]
atpB (MOTHA_c25350): ATP synthase subunit a [K02108]
MOTHA_c25660: cobalt-dependent inorganic pyrophosphatase [K15986; EC 3.6.1.1]

Compounds on the reference map, across all species
H2O; ATP; NAD+; NADH; Oxygen; ADP; Orthophosphate; Diphosphate; Succinate; H+; Fumarate; Triphosphate

This pathway is Oxidative phosphorylation - Neomoorella thermoacetica DSM 2955.
KEGG pathway mthz00190
Class: Metabolism > Energy metabolism

Modules complete in this genome
F-type ATPase, prokaryotes and chloroplasts (M00157)
